One subsystem of Gut microbiome atlas model msp_0294, a genome-scale metabolic model of Butyrivibrio sp. CAG:318 (metagenomic species pangenome msp_0294): 14 reactions.
The model file names no subsystems; reactions are grouped by the subsystem or pathway that their identifiers have in BiGG, VMH, KEGG or MetaCyc, so a group may be only a fragment of its pathway.

1. ATP:D-ribose 5-phosphotransferase, EC 2.7.1.15
   ATP + D-Ribose => ADP + ribose-5-phosphate  (cytosol)

2. ATP:D-ribose-5-phosphate pyrophosphotransferase, EC 2.7.6.1
   ATP + ribose-5-phosphate => AMP + PRPP  (cytosol)

3. D-Ribose-5-phosphate ketol-isomerase, EC 5.3.1.6
   ribose-5-phosphate <=> D-Ribulose5-phosphate  (cytosol)

4. D-Ribulose-5-phosphate 3-epimerase, EC 5.1.3.1
   D-Ribulose5-phosphate <=> D-Xylulose5-phosphate  (cytosol)

5. D-Xylulose 5-phosphate D-glyceraldehyde-3-phosphate-lyase, EC 4.1.2.9
   Phosphate + H+ + D-Xylulose5-phosphate => H2O + Glyceraldehyde3-phosphate + Acetylphosphate  (cytosol)

6. 2-Deoxy-D-ribose-5-phosphate acetaldehyde-lyase, EC 4.1.2.4
   deoxyribose-5-phosphate <=> Acetaldehyde + Glyceraldehyde3-phosphate  (cytosol)

7. Sedoheptulose-7-phosphate:D-glyceraldehyde-3-phosphate, EC 2.2.1.1
   Glyceraldehyde3-phosphate + Sedoheptulose7-phosphate => ribose-5-phosphate + D-Xylulose5-phosphate  (cytosol)

8. D-Ribose 1,5-phosphomutase, EC 5.4.2.2, 5.4.2.7
   Ribose 1-phosphate <=> ribose-5-phosphate  (cytosol)

9. Sedoheptulose-7-phosphate:D-glyceraldehyde-3-phosphate, EC 2.2.1.2
   Glyceraldehyde3-phosphate + Sedoheptulose7-phosphate <=> D-fructose-6-phosphate + D-Erythrose4-phosphate  (cytosol)

10. D-arabino-3-Hexulose 6-phosphate formaldehyde-lyase, EC 4.1.2.-
   Formaldehyde + D-Ribulose5-phosphate => D-arabino-6-Phospho-hex-3-ulose  (cytosol)

11. ATP:2-dehydro-3-deoxy-D-gluconate 6-phosphotransferase, EC 2.7.1.45
   ATP + 2-keto-3-deoxygluconate => ADP + 2-Keto-3-deoxy-6-phosphogluconate  (cytosol)

12. 6-Phospho-D-glucono-1,5-lactone lactonohydrolase, EC 3.1.1.31
   H2O + 6-phospho-D-glucono-1-5-lactone => H+ + 6-Phospho-D-gluconate  (cytosol)

13. 2-Deoxy-D-ribose 1-phosphate 1,5-phosphomutase, EC 5.4.2.7
   deoxyribose-1-phosphate <=> deoxyribose-5-phosphate  (cytosol)

14. Deoxyribokinase, EC 2.7.1.15
   ADP + deoxyribose-5-phosphate <=> ATP + Thyminose  (cytosol)

Subsystem: Pentose phosphate pathway